RNA processing > messenger ribonucleoparticle (mRNP) export > TREX-2 mRNP trafficking complex > component DSS1/Sem1
Lotus japonicus, MapMan bin assignment (PLAZA 5.0)

Identifier: 16.10.2.4
Parent bin: RNA processing > messenger ribonucleoparticle (mRNP) export > TREX-2 mRNP trafficking complex

Genes assigned to this bin (2):
- Lj6g0023924
- Lj1g0007079
